L-homocysteine biosynthesis in Wenzhouxiangella limi

Class: Amino-acid biosynthesis. Proteins placed by automatic annotation (unreviewed entries).

Sub-pathway: L-homocysteine from S-adenosyl-L-homocysteine
Step 1 of 1: adenosylhomocysteinase (EC 3.13.2.1). Genes: ahcY (G3I74_09495, A0A845UVV5)
  S-adenosyl-L-homocysteine + H2O = L-homocysteine + adenosine [RHEA:21708]
